EMBL GEMs Nocardioides terrae CGMCC 1 7056: Lipids
Organism: Nocardioides terrae CGMCC 1 7056
5 reactions and 4 genes.
The model file names no subsystems; reactions are grouped by the subsystem or pathway that their identifiers have in BiGG, VMH, KEGG or MetaCyc, so a group may be only a fragment of its pathway.

1. Acetyl CoA C acyltransferase  decanoyl CoA, EC 2.3.1.16
   Acetyl-CoA + Decanoyl CoA ⇌ 3-Oxododecanoyl-CoA + CoA  (cytosol)
   Genes: WP_091119517.1

2. Acetyl CoA C acyltransferase  dodecanoyl CoA
   Acetyl-CoA + Dodecanoyl CoA n C120CoA ⇌ 3-Oxotetradecanoyl-CoA + CoA  (cytosol)
   Genes: WP_091119517.1

3. Acyl CoA dehydrogenase  2 methylbutnoyl CoA, EC 1.3.99.2
   O2 + 2 2-Methylbutanoyl-CoA → 2 H2O + 2 Trans-2-Methylbut-2-enoyl-CoA  (cytosol)
   Genes: WP_091125598.1

4. Acyl CoA dehydrogenase  decanoyl CoA, EC 1.1.1, 1.3.99.3
   NAD+ + Decanoyl CoA ⇌ Trans-Dec-2-enoyl-CoA + H+ + NADH  (cytosol)
   Genes: WP_091119461.1 or WP_091120675.1

5. Acyl CoA dehydrogenase  dodecanoyl CoA
   NAD+ + Dodecanoyl CoA n C120CoA ⇌ H+ + NADH + Trans Dodec 2 enoyl CoA  (cytosol)
   Genes: WP_091119461.1 or WP_091120675.1